Carbohydrate-active enzymes of one genome, by CAZy family (locus or protein name [GenBank protein]).
Glycoside Hydrolases (GH) in 19 proteins; GlycosylTransferases (GT) in 25 proteins; Polysaccharide Lyases (PL) in 1 proteins; Carbohydrate Esterases (CE) in 4 proteins; Carbohydrate-Binding Modules (CBM) in 9 proteins

GH1 (2): LG273_18340 [XKE80315.1]; LG273_17570 [XKE80170.1]
GH3 (3): LG273_03790 (NagZ) [XKE81142.1]; LG273_15925 (BglX) [XKE79852.1]; LG273_13795 [XKE79448.1]
GH4 (3): LG273_15770 [XKE79822.1]; LG273_15785 [XKE79825.1]; LG273_14450 [XKE82353.1]
GH13 (1): LG273_06455 [XKE81632.1]
GH23 (2): LG273_17070 [XKE80073.1]; LG273_11750 [XKE79066.1]
GH31 (1): LG273_13850 [XKE79459.1]
GH73 (1): LG273_16150 [XKE79893.1]
GH94 (1): LG273_15920 [XKE79851.1]
GH126 (1): LG273_17515 [XKE80160.1]
GH171 (1): LG273_14425 [XKE79572.1]
GT2 (7): LG273_16200 [XKE79903.1]; LG273_07420 [XKE81816.1]; LG273_16215 [XKE79906.1]; LG273_14195 [XKE79527.1]; LG273_15640 [XKE79797.1]; LG273_07120 (fragment) [XKE81757.1]; LG273_16195 [XKE79902.1]
GT4 (7): LG273_15650 [XKE82364.1]; LG273_18420 [XKE80331.1]; LG273_16220 [XKE79907.1]; LG273_04935 [XKE81339.1]; LG273_16225 [XKE79908.1]; LG273_09820 (BshA) [XKE78704.1]; LG273_18430 [XKE80333.1]
GT28 (2): LG273_05995 [XKE81540.1]; LG273_13360 [XKE79366.1]
GT51 (4): LG273_12145 [XKE79143.1]; LG273_16765 [XKE80012.1]; LG273_09770 [XKE82252.1]; LG273_06330 [XKE81607.1]
GT119 (4): LG273_03950 [XKE81171.1]; LG273_08260 (FtsW) [XKE81965.1]; LG273_08445 (SpovE) [XKE82310.1]; LG273_03160 [XKE81021.1]
GT122 (1): LG273_15635 [XKE79796.1]
PL9 (1): LG273_18230 [XKE80295.1]
CE4 (3): LG273_04605 (PdaA) [XKE81293.1]; LG273_01090 (PdaB) [XKE80659.1]; LG273_09140 [XKE82131.1]
CE9 (1): LG273_13525 (NagA) [XKE79399.1]
CBM34+GH13 (1): LG273_13870 [XKE79463.1]
CBM50 (3): LG273_11480 (SpoviD) [XKE79016.1]; LG273_11365 (SafA) [XKE78994.1]; LG273_01165 [XKE80666.1]
CBM50+CBM50 (2): LG273_09630 [XKE82226.1]; LG273_17035 [XKE80066.1]
CBM50+CBM50+CBM50 (1): LG273_15710 [XKE79810.1]
CBM50+CBM50+CBM50+CBM50+GH19 (1): LG273_18805 [XKE80404.1]
CBM50+CBM50+GH18 (1): LG273_00160 [XKE80493.1]

Name of this entry: Oceanobacillus kapialis ABH-508.